External stimuli response > gravity > sensing and signalling > ubiquitin protein ligase (SGR9)
Spirodela polyrhiza, MapMan bin assignment (PLAZA 5.0)

Identifier: 26.3.1.1
Parent bin: External stimuli response > gravity > sensing and signalling

Genes assigned to this bin (1):
- Spipo6G0042900
